EMBL GEMs Clostridium kluyveri DSM 555: Methylglyoxal Metabolism
Organism: Clostridium kluyveri DSM 555
3 reactions and 4 genes.
The model file names no subsystems; reactions are grouped by the subsystem or pathway that their identifiers have in BiGG, VMH, KEGG or MetaCyc, so a group may be only a fragment of its pathway.

reaction | equation | compartment | EC | gene rule | PMID
Methylglyoxal synthase | Dihydroxyacetone phosphate => Methylglyoxal + Phosphate | cytosol | 4.2.3.3 | WP_012103913.1 (can also be spontaneous) | -
Lactoylglutathione lyase | Reduced glutathione + Methylglyoxal => (R)-S-Lactoylglutathione | cytosol | 4.4.1.5 | WP_012101525.1 | -
Hydroxyacylglutathione hydrolase | H2O + (R)-S-Lactoylglutathione => Reduced glutathione + H+ + D-Lactate | cytosol | 3.1.2.6 | WP_012103472.1 or WP_012103656.1 | -

Genes: WP_012103472.1, WP_012103656.1, WP_012101525.1, WP_012103913.1